One subsystem of AGORA2 Enterococcus gallinarum ERR2221347, a genome-scale metabolic model of Enterococcus gallinarum ERR2221347, version 2.01: 6 reactions.

reaction | equation | compartment | EC | gene rule | PMID
Cobinamide adenyltransferase | ATP + Cobinamide + proton <=> Adenosyl cobinamide + triphosphate(5-) | cytosol | 2.5.1.17 | - | -
Adenosyl cobinamide kinase | Adenosyl cobinamide + ATP => Adenosyl cobinamide phosphate + ADP + proton | cytosol | 2.7.1.156 | - | -
Adenosyl cobinamide phosphate guanyltransferase | Adenosyl cobinamide phosphate + GTP + proton => Adenosine-GDP-cobinamide + Diphosphate | cytosol | 2.7.1.156 | - | -
Adenosylcobalamin 5-phosphate synthase | Adenosine-GDP-cobinamide + N1-(alpha-D-ribosyl)-5,6-dimethylbenzimidazole => Adenosylcobalamin + GMP + proton | cytosol | 3.1.3.73 | - | -
Oxygen Independent coproporphyrinogen-III oxidase | 2 S-Adenosyl-L-methionine + Coproporphyrinogen III => 2 Carbon dioxide + 2 5-Deoxyadenosine + 2 L-methionine + Protoporphyrinogen IX | cytosol | 1.3.99.22 | - | -
alpha-ribazole 5-phosphate phosphatase | N1-(5-Phospho-alpha-D-ribosyl)-5,6-dimethylbenzimidazole + Water => hydrogenphosphate + N1-(alpha-D-ribosyl)-5,6-dimethylbenzimidazole | cytosol | 3.1.3.- | - | -

Subsystem: Vitamin B12 metabolism